One subsystem of AGORA2 Escherichia fergusonii ATCC 35469, a genome-scale metabolic model of Escherichia fergusonii ATCC 35469, version 2.01: 10 reactions and 14 genes.

1. 3-aminobutyryl-CoA ammonia-lyase, EC 4.3.1.14
   L-3-Aminobutyryl-CoA + H+ → crotonoyl-CoA(4-) + Ammonium  (cytosol)
   Genes: g.2499.peg.3463
   MetaNetX MNXR93777

2. 4-hydroxy-tetrahydrodipicolinate synthase
   L-Aspartate 4-semialdehyde + Pyruvate ⇌ 4-hydroxy-tetrahydrodipicolinate + H2O + H+  (cytosol)
   Genes: 585054.5.669.peg or 585054.5.79.peg

3. 4-hydroxy-tetrahydrodipicolinate reductase
   4-hydroxy-tetrahydrodipicolinate + H+ + NADH ⇌ H2O + NAD+ + 2,3,4,5-Tetrahydrodipicolinate  (cytosol)
   Genes: 585054.5.38.peg

4. tetrahydrodipicolinate succinylase, EC 2.3.1.117
   H2O + Succinyl-CoA + 2,3,4,5-Tetrahydrodipicolinate → CoA + N-Succinyl-2-L-amino-6-oxoheptanedioate  (cytosol)
   Genes: 585054.5.195.peg
   MetaNetX MNXR5036

5. succinyldiaminopimelate transaminase, EC 2.6.1.17
   2-Oxoglutarate + N-Succinyl-LL-2,6-diaminoheptanedioate ⇌ L-glutamate + N-Succinyl-2-L-amino-6-oxoheptanedioate  (cytosol)
   Genes: 585054.5.3212_8.peg
   MetaNetX MNXR32377

6. Lysine biosynthesis AAA pathway 2/AcetylCoA to Lysine
   N2-Acetyl-L-aminoadipyl-delta-phosphate + NADPH → N2-Acetyl-L-aminoadipate semialdehyde + NADP+ + phosphate  (cytosol)
   Genes: g.2499.peg.4326 or g.2499.peg.2622
   MetaNetX MNXR22677

7. N-acetyl-L,L-diaminopimelate deacetylase, EC 3.5.1.47
   H2O + N6-Acetyl-LL-2,6-diaminoheptanedioate ⇌ LL-2,6-Diaminoheptanedioate + Acetate  (cytosol)
   Genes: 585054.5.3566_17.peg
   MetaNetX MNXR6536

8. diaminopimelate decarboxylase, EC 4.1.1.20
   meso-2,6-Diaminoheptanedioate + H+ → CO2 + L-lysine  (cytosol)
   Genes: 585054.5.2159_21.peg or 585054.5.3550_22.peg
   MetaNetX MNXR1430

9. lysine decarboxylase, EC 4.1.1.18
   H+ + L-lysine → 1,5-Diaminopentane + CO2  (cytosol)
   Genes: g.2499.peg.761 or g.2499.peg.1536
   MetaNetX MNXR3346

10. succinyl-diaminopimelate desuccinylase, EC 3.5.1.18
   H2O + N-Succinyl-LL-2,6-diaminoheptanedioate → LL-2,6-Diaminoheptanedioate + Succinate  (cytosol)
   Genes: 585054.5.677.peg
   MetaNetX MNXR4792

Subsystem: Lysine metabolism